Lysine biosynthesis in Neptunomonas phycophila CECT 8716
Subsystem of EMBL GEMs Neptunomonas phycophila CECT 8716, a genome-scale metabolic model of Neptunomonas phycophila CECT 8716. It holds 3 reactions and 2 genes.
The model file names no subsystems; reactions are grouped by the subsystem or pathway that their identifiers have in BiGG, VMH, KEGG or MetaCyc, so a group may be only a fragment of its pathway.

1. L-2,3,4,5-tetrahydrodipicolinate N2-acetyltransferase (THPAT), EC 2.3.1.89
   Acetyl-CoA + H2O + 2,3,4,5-Tetrahydrodipicolinate => Coenzyme A + N-Acetyl-L-2-amino-6-oxopimelate  (cytosol)
   Genes: WP_083610052.1

2. E N-acetyl-L,L-diaminopimelate aminotransferase (ADAPAT), EC 2.6.1.-
   L-Glutamate + N-Acetyl-L-2-amino-6-oxopimelate <=> 2-Oxoglutarate + N6-Acetyl-LL-2,6-diaminoheptanedioate  (cytosol)
   Genes: WP_075172765.1

3. N-acetyl-L,L-diaminopimelate deacetylase (DAPDA), EC 3.5.1.47
   H2O + N6-Acetyl-LL-2,6-diaminoheptanedioate <=> LL-2,6-Diaminoheptanedioate + Acetate  (cytosol)

Genes: WP_075172765.1, WP_083610052.1